Exchange and demand reactions in Buchnera aphidicola str Ak Acyrthosiphon kondoi
Subsystem of EMBL GEMs Buchnera aphidicola str Ak Acyrthosiphon kondoi, a genome-scale metabolic model of Buchnera aphidicola str Ak Acyrthosiphon kondoi. It holds 204 reactions.

Boundary reactions, extracellular space, both ways: (R)-Propane-1,2-diol; (S)-Propane-1,2-diol; D-Glucose; H2O; 2',3'-Cyclic AMP; 2',3'-Cyclic CMP; 2',3'-Cyclic GMP; 2',3'-Cyclic UMP; Meso-2,6-Diaminoheptanedioate; H+; 3,4-Dihydroxyphenylacetaldehyde; L-Leucine; 3'-AMP; 3'-cmp; 3'-GMP; L-alanine-D-glutamate-meso-2,6-diaminoheptanedioate; 3'-UMP; 4-Aminobenzoate; 4-Hydroxyphenylacetaldehyde; L-Alanine; 4-Hydroxy-L-threonine; Chloride; L-alanine-D-glutamate-meso-2,6-diaminoheptanedioate-D-alanine; 5-Methylthio-D-ribose; L-Arabinose; 4-Aminobutanoate; Acetoacetate; Acetaldehyde; N-Acetyl-D-galactosamine 1-phosphate; N-Acetyl-D-galactosamine; N-Acetyl-D-glucosamine 1-phosphate; N-Acetyl-D-glucosamine; Acetate; Choline; Phosphate; O-Acetyl-L-serine; Ammonium; Adenine; Agmatine; Aminoimidazole-riboside; L-Malate; D-Alanyl-D-alanine; L-Asparagine; L-Cysteine; D-Alanine; L-Glutamine; Glycine; L-Serine; L-Threonine; L-Arginine; Allantoin; Cys-Gly; N-Acetyl-D-glucosamine(anhydrous)N-Acetylmuramic acid; Fe3+; L-Lysine; Ornithine; L-Aspartate; L-Phenylalanine; Potassium; L-Proline; Beta-Alanine; Methanol; Butyrate (n-C4:0); Benzoate; Calcium; N,N'-diacetylchitobiose; Magnesium; Mn2+; Co2+; Zinc; Succinate; Formate; CO2; Coenzyme A; Cu2+; Cu+; Hydrogen cyanide; O2; L-Glutamate; Cytidine; Deoxyinosine; 2-Dehydro-3-deoxy-D-gluconate; DGMP; Deoxyguanosine; Dihydroxyacetone; DIMP; D-Lactate; Dimethyl sulfide; Dimethyl sulfoxide; Dopamine; Deoxyribose; D-Galacturonate; Ethanolamine; Ethanol; H2; Formaldehyde; Fe2+; Enterochelin; Fe-enterobactin; Formamide; Folate; D-Fructose; D-Fructuronate; L-Fucose; Fumarate; D-Glucose 1-phosphate; Sn-Glycero-3-phosphocholine; Sn-Glycero-3-phosphoethanolamine; Glycerophosphoglycerol; Sn-Glycero-3-phospho-1-inositol; Glycerophosphoserine; Alpha-D-Galactose 1-phosphate; D-Galactose; Beta D-Galactose; D-Galactarate; Galactitol; GDP; Reduced glutathione; D-Gluconate; D-Glucarate; D-Glucuronate 1-phosphate; D-Glucuronate; Glycerol 3-phosphate; D-Glyceraldehyde; Glycine betaine; Glycerol 2-phosphate; (R)-Glycerate; Glycolate; Glycerol; GMP; Guanosine; Hydrogen peroxide; GTP; Hydrogen sulfide; 3-hydroxycinnamic acid; L-Histidine; 3-(3-hydroxy-phenyl)propionate; Hypoxanthine; Hexanoate (n-C6:0); Isocitrate; L-Idonate; L-Isoleucine; Indole; Myo-Inositol; Lactose; L-Lactate; Melibiose; L-Methionine; D-Mannitol; Nitrous oxide.
Boundary reactions, extracellular space, both ways: Nicotinate; NMN; Nitrite; UMP; N Ribosylnicotinamide C11H15N2O5; Nitrate; Nitric oxide; Phenylacetaldehyde; Phenylacetic acid; (R)-Pantothenate; Propanal; Propionate (n-C3:0); Phenylpropanoate; Phosphonate; L-Prolinylglycine; Putrescine; Pyridoxamine; Pyridoxal; Pyruvate; Quinate; UDPglucose; Sulfate; L-Tryptophan; L-Tyrosine; L-Valine; Alpha-D-Ribose 5-phosphate; Raffinose; Spermidine; Thiocyanate; UDPgalactose; Urea; D-Ribose; Sulfite; Sulfur; Sucrose; D-tartrate; L-tartrate; Tetrathionate; Thiamin; Thymidine; Trimethylamine; Trimethylamine N-oxide; Trehalose; Thiosulfate; Tyramine; UDP-N-acetyl-D-glucosamine; UDP-N-acetyl-D-galactosamine; UDP-D-glucuronate; Xanthine; Xanthosine.
Boundary reactions, cytosol, leaves the system: 5'-deoxyribose; Lipoate (protein bound); (2R,4S)-2-methyl-2,3,3,4-tetrahydroxytetrahydrofuran; Siroheme.